Protein homeostasis > ubiquitin-proteasome system > ubiquitin-fold protein conjugation > Cullin-based ubiquitylation complexes > SKP1-CUL1-FBX (SCF) E3 ubiquitin ligase complexes > F-BOX substrate adaptor activities > substrate adaptor (UFO)
Oryza sativa Kitaake, MapMan bin assignment (PLAZA 5.0)

Identifier: 19.2.2.8.1.4.1
Parent bin: Protein homeostasis > ubiquitin-proteasome system > ubiquitin-fold protein conjugation > Cullin-based ubiquitylation complexes > SKP1-CUL1-FBX (SCF) E3 ubiquitin ligase complexes > F-BOX substrate adaptor activities

Genes assigned to this bin (1):
- OsKitaake06g244900
